Pathway: Oxidative phosphorylation - Vibrio campbellii ATCC BAA-1116
KEGG pathway vha00190
Organism: Vibrio campbellii ATCC BAA-1116 (Prokaryotes > Bacteria > other Gammaproteobacteria > Vibrio)
Derived from the reference map by orthology, which does not show that the pathway is active here.
Class: Metabolism > Energy metabolism

[Reactions]
Succinate + Quinone => Fumarate + Hydroquinone. Quinone + Succinate <=> Hydroquinone + Fumarate (R02164, EC 1.3.5.1). Catalysed by succinate dehydrogenase flavoprotein subunit: VIBHAR_01353; succinate dehydrogenase iron-sulfur subunit: VIBHAR_01354; succinate dehydrogenase cytochrome b subunit: VIBHAR_01351; succinate dehydrogenase membrane anchor subunit: VIBHAR_01352; succinate dehydrogenase flavoprotein subunit: VIBHAR_00131; succinate dehydrogenase iron-sulfur subunit: VIBHAR_00132; succinate dehydrogenase subunit C: VIBHAR_00133; succinate dehydrogenase subunit D: VIBHAR_00134.

[Other genes on the map]
VIBHAR_01525: hypothetical protein [K03885; EC 1.6.5.9]
VIBHAR_05171: hypothetical protein [K03885; EC 1.6.5.9]
VIBHAR_00883: hypothetical protein [K00411; EC 7.1.1.8]
VIBHAR_00884: hypothetical protein [K00412]
VIBHAR_00885: hypothetical protein [K00413]
VIBHAR_05495: hypothetical protein [K02257; EC 2.5.1.141]
VIBHAR_06264: hypothetical protein [K02257; EC 2.5.1.141]
VIBHAR_05494: hypothetical protein [K02300]
VIBHAR_06269: hypothetical protein [K02276; EC 7.1.1.9]
VIBHAR_06271: hypothetical protein [K02274; EC 7.1.1.9]
VIBHAR_06272: hypothetical protein [K02275; EC 7.1.1.9]
VIBHAR_06270: hypothetical protein [K02258]
VIBHAR_06265: hypothetical protein [K02259; EC 1.17.99.9]
VIBHAR_02303: hypothetical protein [K00404; EC 7.1.1.9]
VIBHAR_05466: hypothetical protein [K00404; EC 7.1.1.9]
VIBHAR_02302: hypothetical protein [K00405]
VIBHAR_05465: hypothetical protein [K00405]
VIBHAR_02301: hypothetical protein [K00407]
VIBHAR_02300: hypothetical protein [K00406]
VIBHAR_05493: hypothetical protein [K02299]
VIBHAR_05492: hypothetical protein [K02298; EC 7.1.1.3]
VIBHAR_05491: hypothetical protein [K02297; EC 7.1.1.3]
VIBHAR_01602: hypothetical protein [K00425; EC 7.1.1.7]
VIBHAR_01603: hypothetical protein [K00426; EC 7.1.1.7]
VIBHAR_01604: hypothetical protein [K00424; EC 7.1.1.7]
VIBHAR_00423: hypothetical protein [K02111; EC 7.1.2.2, 7.2.2.1]
VIBHAR_06106: hypothetical protein [K02111; EC 7.1.2.2, 7.2.2.1]
VIBHAR_00421: hypothetical protein [K02112; EC 7.1.2.2, 7.2.2.1]
VIBHAR_06104: hypothetical protein [K02112; EC 7.1.2.2, 7.2.2.1]
VIBHAR_00422: hypothetical protein [K02115]
VIBHAR_06105: hypothetical protein [K02115]
VIBHAR_00424: hypothetical protein [K02113]
VIBHAR_06107: hypothetical protein [K02113]
VIBHAR_00420: hypothetical protein [K02114]
VIBHAR_06103: hypothetical protein [K02114]
VIBHAR_00428: hypothetical protein [K02108]
VIBHAR_06110: hypothetical protein [K02108]
VIBHAR_00426: hypothetical protein [K02109]
VIBHAR_06108: hypothetical protein [K02109]
VIBHAR_00427: hypothetical protein [K02110]
VIBHAR_06109: hypothetical protein [K02110]
VIBHAR_00784: hypothetical protein [K01507; EC 3.6.1.1]
VIBHAR_01860: hypothetical protein [K15986; EC 3.6.1.1]
VIBHAR_01030: hypothetical protein [K00937; EC 2.7.4.1]
VIBHAR_01037: hypothetical protein [K22468; EC 2.7.4.34]

[Compounds on the reference map, across all species]
H2O; ATP; NAD+; NADH; Oxygen; ADP; Orthophosphate; Diphosphate; Succinate; H+; Fumarate; Triphosphate

[Modules complete in this genome]
Fumarate reductase, prokaryotes (M00150)
Cytochrome c oxidase, cbb3-type (M00156)
Cytochrome bd ubiquinol oxidase (M00153)
Succinate dehydrogenase, prokaryotes (M00149)
Cytochrome bc1 complex respiratory unit (M00151)
Cytochrome c oxidase, prokaryotes (M00155)
Cytochrome o ubiquinol oxidase (M00417)
F-type ATPase, prokaryotes and chloroplasts (M00157)
